L-threonine biosynthesis in Mycobacterium intracellulare ATCC 13950

Class: Amino-acid biosynthesis. Proteins placed by automatic annotation (unreviewed entries).

Sub-pathway: L-threonine from L-aspartate
Step 1 of 5: aspartate kinase (EC 2.7.2.4). Genes: OCU_03530 (H8ILV1)
  L-aspartate + ATP = 4-phospho-L-aspartate + ADP [RHEA:23776]
Step 2 of 5: aspartate-semialdehyde dehydrogenase (EC 1.2.1.11). Genes: asd (OCU_03540, H8ILV2)
  L-aspartate 4-semialdehyde + phosphate + NADP(+) = 4-phospho-L-aspartate + NADPH + H(+) [RHEA:24284]
Step 3 of 5: homoserine dehydrogenase (EC 1.1.1.3). Genes: OCU_15940 (H8IMM8)
  L-homoserine + NAD(+) = L-aspartate 4-semialdehyde + NADH + H(+) [RHEA:15757]
  L-homoserine + NADP(+) = L-aspartate 4-semialdehyde + NADPH + H(+) [RHEA:15761]
Step 4 of 5: homoserine kinase (EC 2.7.1.39). Genes: thrB (OCU_15960, H8IMN0)
  L-homoserine + ATP = O-phospho-L-homoserine + ADP + H(+) [RHEA:13985]
Step 5 of 5: threonine synthase (EC 4.2.3.1). Genes: OCU_15950 (H8IMM9)
  O-phospho-L-homoserine + H2O = L-threonine + phosphate [RHEA:10840]
